AGORA2 Pantoea agglomerans MP2: Pentose and glucuronate interconversions
Organism: Pantoea agglomerans MP2
13 reactions and 11 genes.
Reactions are grouped by the subsystem they have in other AGORA2 strains.

1. arabinose-5-phosphate isomerase, EC 5.3.1.13
   D-ribulose 5-phosphate(2-) ⇌ D-Arabinose 5-phosphate  (cytoplasm)
   Genes: Pantoea_agglomerans_MP2__.RAST.CDS.4384

2. D-arabitol dehydrogenase, EC 1.1.1.11
   D-Arabitol + NAD+ ⇌ H+ + NADH + D-xylulose  (cytoplasm)
   Genes: Pantoea_agglomerans_MP2__.RAST.CDS.2884

3. xylose isomerase, EC 5.3.1.5
   aldehydo-D-xylose ⇌ D-xylulose  (cytoplasm)
   Genes: Pantoea_agglomerans_MP2__.RAST.CDS.4009

4. altronate hydrolase, EC 4.2.1.7
   D-Altronate → 2-Dehydro-3-deoxy-D-gluconate + H2O  (cytoplasm)

5. 2-dehydro-3-deoxygluconokinase, EC 2.7.1.178, 2.7.1.45
   2-Dehydro-3-deoxy-D-gluconate + ATP → 2-Dehydro-3-deoxy-D-gluconate 6-phosphate + ADP + H+  (cytoplasm)
   Genes: Pantoea_agglomerans_MP2__.RAST.CDS.4122

6. L-arabinose isomerase, EC 5.3.1.4
   L-arabinose ⇌ L-Ribulose  (cytoplasm)
   Genes: Pantoea_agglomerans_MP2__.RAST.CDS.1958

7. glucuronate isomerase (D-glucuronate), EC 5.3.1.12
   D-glucuronate ⇌ D-Fructuronate  (cytoplasm)
   Genes: Pantoea_agglomerans_MP2__.RAST.CDS.3476

8. Mannonate oxidoreductase, EC 1.1.1.57
   D-Mannonate + NAD+ ⇌ D-Fructuronate + H+ + NADH  (cytoplasm)
   Genes: Pantoea_agglomerans_MP2__.RAST.CDS.2774

9. glucuronate isomerase (D-galacturonate), EC 5.3.1.12
   D-Galacturonate ⇌ D-Tagaturonate  (cytoplasm)
   Genes: Pantoea_agglomerans_MP2__.RAST.CDS.3476

10. tagaturonate reductase, EC 1.1.1.58
   D-Altronate + NAD+ ⇌ H+ + NADH + D-Tagaturonate  (cytoplasm)
   Genes: Pantoea_agglomerans_MP2__.RAST.CDS.3475

11. D-mannonate hydrolyase, EC 4.2.1.8
   D-Mannonate → 2-Dehydro-3-deoxy-D-gluconate + H2O  (cytoplasm)
   Genes: Pantoea_agglomerans_MP2__.RAST.CDS.3769

12. L-ribulose-phosphate 4-epimerase, EC 5.1.3.4
   L-Ribulose 5-phosphate ⇌ D-xylulose 5-phosphate(2-)  (cytoplasm)
   Genes: Pantoea_agglomerans_MP2__.RAST.CDS.2218

13. Rhamnulokinase, EC 2.7.1.5
   ATP + L-xylulose ⇌ ADP + H+ + L-Xylulose 1-phosphate  (cytoplasm)
   Genes: Pantoea_agglomerans_MP2__.RAST.CDS.2109